# External stimuli response > salinity > SOS (Salt Overly Sensitive) signalling pathway > SOS3-SOS2 signalling > protein kinase (SOS2)

Organism: Helianthus annuus
Source: MapMan bin assignment (PLAZA 5.0)

Genes assigned to this bin (1):
- HanXRQChr06g0180471

Identifier: 26.6.1.1.2
Parent bin: External stimuli response > salinity > SOS (Salt Overly Sensitive) signalling pathway > SOS3-SOS2 signalling
